Protein homeostasis > ubiquitin-proteasome system > 26S proteasome > 19S regulatory particle > non-ATPase components > regulatory component RPN8
Calamus simplicifolius, MapMan bin assignment (PLAZA 5.0)

Identifier: 19.2.5.2.2.7
Parent bin: Protein homeostasis > ubiquitin-proteasome system > 26S proteasome > 19S regulatory particle > non-ATPase components

Genes assigned to this bin (3):
- CALSI_Maker00043937
- CALSI_Maker00045352
- CALSI_Maker00047991
